Organism: Allium sativum
Source: MapMan bin assignment (PLAZA 5.0)

Genes assigned to this bin (1):
- Asa8G06184

MapMan bin: RNA processing > organelle machinery > RNA modification > C-to-U RNA editing > PPR-type RNA editing factor activities > RNA editing factor (OTP86)
Identifier: 16.11.3.3.4.51
Parent bin: RNA processing > organelle machinery > RNA modification > C-to-U RNA editing > PPR-type RNA editing factor activities
